Protein homeostasis > proteolysis > serine-type peptidase activities > S10-class serine carboxypeptidase (SCPL)
Phyllostachys edulis, MapMan bin assignment (PLAZA 5.0)

Identifier: 19.4.2.2
Parent bin: Protein homeostasis > proteolysis > serine-type peptidase activities

Genes assigned to this bin (115):
- PH02Gene00012
- PH02Gene01298
- PH02Gene01300
- PH02Gene02345
- PH02Gene04557
- PH02Gene04892
- PH02Gene04936
- PH02Gene05665
- PH02Gene06212
- PH02Gene06213
- PH02Gene08533
- PH02Gene08534
- PH02Gene08968
- PH02Gene09027
- PH02Gene09143
- PH02Gene09224
- PH02Gene09790
- PH02Gene10100
- PH02Gene10770
- PH02Gene11157
- PH02Gene11275
- PH02Gene12727
- PH02Gene13303
- PH02Gene13748
- PH02Gene13750
- PH02Gene14401
- PH02Gene14528
- PH02Gene15260
- PH02Gene15584
- PH02Gene15585
- PH02Gene15586
- PH02Gene15587
- PH02Gene15804
- PH02Gene17413
- PH02Gene18345
- PH02Gene20108
- PH02Gene20182
- PH02Gene21215
- PH02Gene22603
- PH02Gene23831
- PH02Gene24638
- PH02Gene25097
- PH02Gene25459
- PH02Gene25489
- PH02Gene25490
- PH02Gene25529
- PH02Gene26154
- PH02Gene27062
- PH02Gene27942
- PH02Gene27944
- PH02Gene28592
- PH02Gene28802
- PH02Gene28829
- PH02Gene29265
- PH02Gene29720
- PH02Gene31122
- PH02Gene31227
- PH02Gene32399
- PH02Gene32588
- PH02Gene32843
- PH02Gene33056
- PH02Gene33383
- PH02Gene33836
- PH02Gene34191
- PH02Gene34192
- PH02Gene35459
- PH02Gene35460
- PH02Gene35461
- PH02Gene35622
- PH02Gene35818
- PH02Gene35819
- PH02Gene36483
- PH02Gene36484
- PH02Gene36485
- PH02Gene36486
- PH02Gene36979
- PH02Gene36981
- PH02Gene36982
- PH02Gene37648
- PH02Gene37651
- PH02Gene37799
- PH02Gene38027
- PH02Gene38223
- PH02Gene38673
- PH02Gene39871
- PH02Gene39872
- PH02Gene40829
- PH02Gene40978
- PH02Gene41025
- PH02Gene41913
- PH02Gene42718
- PH02Gene43777
- PH02Gene43824
- PH02Gene44240
- PH02Gene44621
- PH02Gene46245
- PH02Gene46693
- PH02Gene46826
- PH02Gene47440
- PH02Gene47441
- PH02Gene47993
- PH02Gene48126
- PH02Gene48662
- PH02Gene48663
- PH02Gene48792
- PH02Gene48793
- PH02Gene48802
- PH02Gene48910
- PH02Gene49095
- PH02Gene50135
- PH02Gene51086
- PH02Gene51294
- PH02Gene51299
- PH02Gene51479
- PH02Gene51500
